A KEGG organism pathway
Organism: Streptomyces griseochromogenes (Prokaryotes > Bacteria > Actinomycetota > Streptomyces)
Genes are placed on KEGG's reference pathway by orthology. The organism may not use every step.

Genes:
* AVL59_38345: alpha-sialidase [K01186; EC 3.2.1.18]
* AVL59_14305: laminin G [K01186; EC 3.2.1.18]
* AVL59_39820: alpha-sialidase [K01186; EC 3.2.1.18]
* AVL59_17510: beta-galactosidase [K01190; EC 3.2.1.23]
* AVL59_12350: beta-galactosidase [K01190; EC 3.2.1.23]
* AVL59_05070: beta-N-acetylglucosaminidase [K12373; EC 3.2.1.52]
* AVL59_42450: beta-N-acetylhexosaminidase [K12373; EC 3.2.1.52]
* AVL59_41600: beta-N-acetylhexosaminidase [K12373; EC 3.2.1.52]
* AVL59_16125: alpha-mannosidase [K01191; EC 3.2.1.24]
* AVL59_14655: alpha-mannosidase [K01191; EC 3.2.1.24]
* AVL59_16085: alpha-L-fucosidase [K01206; EC 3.2.1.51]
* AVL59_14265: alpha-L-fucosidase [K01206; EC 3.2.1.51]
* AVL59_27280: hypothetical protein [K15923; EC 3.2.1.51]
* AVL59_19805: Tat pathway signal sequence domain protein [K15923; EC 3.2.1.51]
* AVL59_08715: glucosylceramidase [K01201; EC 3.2.1.45]

This pathway is Other glycan degradation - Streptomyces griseochromogenes.
KEGG pathway sgs00511
Class: Metabolism > Glycan biosynthesis and metabolism
